Isopentenyl diphosphate biosynthesis via DXP pathway in Vibrio gazogenes DSM 21264 = NBRC 103151

Class: Isoprenoid biosynthesis. Proteins placed by automatic annotation (unreviewed entries).

Sub-pathway: isopentenyl diphosphate from 1-deoxy-D-xylulose 5-phosphate
Step 1 of 6: 1-deoxy-D-xylulose-5-phosphate reductoisomerase (EC 1.1.1.267). Genes: dxr (SAMN02745781_00989, A0A1M4X2A8)
  2-C-methyl-D-erythritol 4-phosphate + NADP(+) = 1-deoxy-D-xylulose 5-phosphate + NADPH + H(+) [RHEA:13717]
Step 2 of 6: 2-C-methyl-D-erythritol 4-phosphate cytidylyltransferase (EC 2.7.7.60). Genes: ispD (SAMN02745781_00795, A0A1M4WG84)
  2-C-methyl-D-erythritol 4-phosphate + CTP + H(+) = 4-CDP-2-C-methyl-D-erythritol + diphosphate [RHEA:13429]
Step 3 of 6: 4-(cytidine 5'-diphospho)-2-C-methyl-D-erythritol kinase (EC 2.7.1.148). Genes: ispE (SAMN02745781_01056, A0A1M4XHQ2)
  4-CDP-2-C-methyl-D-erythritol + ATP = 4-CDP-2-C-methyl-D-erythritol 2-phosphate + ADP + H(+) [RHEA:18437]
Step 4 of 6: 2-C-methyl-D-erythritol 2,4-cyclodiphosphate synthase (EC 4.6.1.12). Genes: ispF (SAMN02745781_00796, A0A1M4WGT8)
  4-CDP-2-C-methyl-D-erythritol 2-phosphate = 2-C-methyl-D-erythritol 2,4-cyclic diphosphate + CMP [RHEA:23864]
Step 5 of 6: (E)-4-hydroxy-3-methylbut-2-enyl-diphosphate synthase (flavodoxin) (EC 1.17.7.3). Genes: ispG (SAMN02745781_03695, A0A1M5G5Y7)
  (2E)-4-hydroxy-3-methylbut-2-enyl diphosphate + oxidized [flavodoxin] + H2O + 2 H(+) = 2-C-methyl-D-erythritol 2,4-cyclic diphosphate + reduced [flavodoxin] [RHEA:43604]
Step 6 of 6: 4-hydroxy-3-methylbut-2-enyl diphosphate reductase (EC 1.17.7.4). Genes: ispH (SAMN02745781_03057, A0A1M5E5G3)
  isopentenyl diphosphate + 2 oxidized [2Fe-2S]-[ferredoxin] + H2O = (2E)-4-hydroxy-3-methylbut-2-enyl diphosphate + 2 reduced [2Fe-2S]-[ferredoxin] + 2 H(+) [RHEA:24488]
  dimethylallyl diphosphate + 2 oxidized [2Fe-2S]-[ferredoxin] + H2O = (2E)-4-hydroxy-3-methylbut-2-enyl diphosphate + 2 reduced [2Fe-2S]-[ferredoxin] + 2 H(+) [RHEA:24825]
